Lipid metabolism > fatty acid biosynthesis > acetyl-CoA carboxylation > monomeric acetyl-CoA carboxylase
Lotus japonicus, MapMan bin assignment (PLAZA 5.0)

Identifier: 5.1.3.1
Parent bin: Lipid metabolism > fatty acid biosynthesis > acetyl-CoA carboxylation

Genes assigned to this bin (1):
- Lj1g0005089
